Fatty Acid Degradation in Idiomarina salinarum ISL 52
Subsystem of EMBL GEMs Idiomarina salinarum ISL 52, a genome-scale metabolic model of Idiomarina salinarum ISL 52. It holds 3 reactions and 3 genes.
The model file names no subsystems; reactions are grouped by the subsystem or pathway that their identifiers have in BiGG, VMH, KEGG or MetaCyc, so a group may be only a fragment of its pathway.

reaction | equation | compartment | EC | gene rule | PMID
ACOAD1: Acyl-CoA dehydrogenase (butanoyl-CoA) | Crotonoyl-CoA + H+ + NADH => Butanoyl-CoA + NAD+ | cytosol | 1.3.99.2 | WP_034774082.1 | -
ACOAD2: Acyl-CoA dehydrogenase (hexanoyl-CoA) | H+ + Trans-Hex-2-enoyl-CoA + NADH => Hexanoyl-CoA (n-C6:0CoA) + NAD+ | cytosol | 1.3.1.44 | WP_034774082.1 or WP_034777222.1 | -
FACOAL140: Fatty acid  CoA ligase  tetradecanoate | ATP + CoA + Tetradecanoate (n-C14:0) => AMP + Diphosphate + Tetradecanoyl-CoA (n-C14:0CoA) | cytosol | - | WP_034775120.1 | -

Genes: WP_034774082.1, WP_034777222.1, WP_034775120.1